phosphatidylethanolamine biosynthesis II

Organism: Olea europaea var. sylvestris
Source: Oeuropaea_sylvestrisCyc enzyme list, placed on PMN pathways by enzyme name (computationally predicted pathway/genome database)

Identifier: PWY4FS-6
Synonyms: Kennedy pathway
Pathway class: Phosphatidylethanolamine Biosynthesis
Evidence in the reference record: computational

Summary (from the reference record of this pathway):
Phospholipids are the major structural components of biological membranes in plants, animals, and yeasts. In plants, phospholipids predominate extra-chloroplast membranes including the plasma membrane, mitochondria membrane, endoplasmic reticulum, and microsomal membrane, with phosphatidylcholine and phosphatidylethanolamine being the major constituents. Phospholipids are mostly synthesized in the endoplasmic reticulum membrane. Once synthesized, they are transported to other phospholipid containing membranes. There are at least three different pathways contribute to phosphatidylethanolamine biosynthesis, the decarboxylation pathway (phosphatidylserine and phosphatidylethanolamine biosynthesis I), the phosphoethanolamine transfer pathway (depicted here), and the base (head group) exchange reaction (a phosphatidylethanolamine + L-serine <=> a phosphatidylserine + ethanolamine). The phosphoethanolamine transfer pathway (this one) is believed to be the major pathway in phosphatidylserine biosynthesis.

Reactions in order:
1. H+ + L-serine => ethanolamine + CO2 (EC 4.1.1; RXN-5641)
   no enzyme is linked to this step in the database
2. ethanolamine + ATP => H+ + O-phosphoethanolamine + ADP (EC 2.7.1.82; ETHANOLAMINE-KINASE-RXN)
   enzyme: ethanolamine kinase, encoded by Oeu052708.1, Oeu046064.1, Oeu046063.1, Oeu061444.1
3. H+ + O-phosphoethanolamine + CTP => CDP-ethanolamine + diphosphate (EC 2.7.7.14; 2.7.7.14-RXN)
   enzyme: ethanolamine-phosphate cytidylyltransferase, encoded by Oeu027960.3, Oeu011823.1, Oeu026911.1, Oeu026915.3
4. a 1,2-diacyl-sn-glycerol + CDP-ethanolamine => a phosphatidylethanolamine + CMP + H+ (EC 2.7.8.1; ETHANOLAMINEPHOSPHOTRANSFERASE-RXN)
   enzyme: 1,2-diacyl-sn-glycerol ethanolaminephosphotransferase, encoded by Oeu054562.1, Oeu024129.1

Genes (10): Oeu052708.1, Oeu046064.1, Oeu046063.1, Oeu061444.1, Oeu027960.3, Oeu011823.1, Oeu026911.1, Oeu026915.3, Oeu054562.1, Oeu024129.1
